Solute transport > primary active transport > ABC superfamily > ABC2 family > subfamily ABCA transporter
Glycine max, MapMan bin assignment (PLAZA 5.0)

Identifier: 24.1.3.2.1
Parent bin: Solute transport > primary active transport > ABC superfamily > ABC2 family

Genes assigned to this bin (7):
Glyma.06G191400, LOC100786538, LOC100792897, LOC100798138, LOC100803263, LOC100806425, LOC100814329
